# Protein export - Qipengyuania spongiae
KEGG pathway qsp03060
Organism: Qipengyuania spongiae (Prokaryotes > Bacteria > Alphaproteobacteria > Qipengyuania)
The steps and any description are KEGG's general ones. This genome's genes are matched to them by orthology.
Class: Genetic Information Processing > Folding, sorting and degradation

Genes:
secY (L1F33_07915): preprotein translocase subunit SecY [K03076]
secE (L1F33_05430): preprotein translocase subunit SecE [K03073]
secG (L1F33_11855): preprotein translocase subunit SecG [K03075]
secD (L1F33_09670): protein translocase subunit SecD [K03072]
secF (L1F33_09675): protein translocase subunit SecF [K03074]
yajC (L1F33_09665): preprotein translocase subunit YajC [K03210]
yidC (L1F33_00075): membrane protein insertase YidC [K03217]
secA (L1F33_12905): preprotein translocase subunit SecA [K03070; EC 7.4.2.8]
secB (L1F33_14285): protein-export chaperone SecB [K03071]
ffh (L1F33_10485): signal recognition particle protein [K03106; EC 3.6.5.4]
ffs (L1F33_09755): signal recognition particle sRNA small type [K01983]
ftsY (L1F33_09950): signal recognition particle-docking protein FtsY [K03110]
tatA (L1F33_05750): twin-arginine translocase TatA/TatE family subunit [K03116]
tatB (L1F33_05755): Sec-independent protein translocase protein TatB [K03117]
tatC (L1F33_05760): twin-arginine translocase subunit TatC [K03118]
lepB (L1F33_07685): signal peptidase I [K03100; EC 3.4.21.89]
lepB (L1F33_09310): signal peptidase I [K03100; EC 3.4.21.89]
lspA (L1F33_03670): signal peptidase II [K03101; EC 3.4.23.36]
